# adrenergic beta receptor agonist and beta-blocker pharmacodynamics pathway

Organism: Rattus rattus
Source: Rat Genome Database Pathway Ontology annotations
Evidence codes: ISO sequence orthology

The pathway of beta adrenergic drug-target interactions and of the biochemical or physiological responses to drug. The beta-agonists are used to stimulate while the beta-blockers are used to inhibit the action of adrenergic beta receptors, as necessary. Adrenergic beta receptors are G-protein coupled receptors that in response to epinephrine or norepinephrine elicit various sympathetic responses important for proper cardiac function and in the case of beta2 receptor, smooth muscle relaxation and bronchodilation. Genetic variations can cause differences in the response of the organism to the drug.

Genes annotated directly (2):
- Adrb1 (adrenoceptor beta 1): ISO from SMPDB; ISO PMID:19127141
- Adrb2 (adrenoceptor beta 2): ISO PMID:18426615

Genes annotated directly: ISO from SMPDB (51):
- Abcc8 (ATP binding cassette subfamily C member 8)
- Abcc9 (ATP binding cassette subfamily C member 9)
- Agtr1 (angiotensin II receptor type 1)
- Atp1a1 (ATPase Na+/K+ transporting subunit alpha 1)
- Atp1a3 (ATPase Na+/K+ transporting subunit alpha 3)
- Atp1b1 (ATPase Na+/K+ transporting subunit beta 1)
- Atp1b2 (ATPase Na+/K+ transporting subunit beta 2)
- Atp1b3 (ATPase Na+/K+ transporting subunit beta 3)
- Atp1b4 (ATPase Na+/K+ transporting family member beta 4)
- Atp2a2 (ATPase sarcoplasmic/endoplasmic reticulum Ca2+ transporting 2)
- Cacna1c (calcium voltage-gated channel subunit alpha1 C)
- Cacna1g (calcium voltage-gated channel subunit alpha1 G)
- Cacna1h (calcium voltage-gated channel subunit alpha1 H)
- Cacna2d2 (calcium voltage-gated channel auxiliary subunit alpha2delta 2)
- Cacnb1 (calcium voltage-gated channel auxiliary subunit beta 1)
- Chrm2 (cholinergic receptor muscarinic 2)
- Dlg1 (discs large MAGUK scaffold protein 1)
- Fxyd2 (FXYD domain containing ion transport regulator 2)
- Hcn4 (hyperpolarization activated cyclic nucleotide gated potassium channel 4)
- Itpr1 (inositol 1,4,5-trisphosphate receptor type 1)
- Kcna5 (potassium voltage-gated channel subfamily A member 5)
- Kcnd3 (potassium voltage-gated channel subfamily D member 3)
- Kcne1 (potassium voltage-gated channel subfamily E regulatory subunit 1)
- Kcne2 (potassium voltage-gated channel subfamily E regulatory subunit 2)
- Kcnh2 (potassium voltage-gated channel subfamily H member 2)
- Kcnip2 (potassium voltage-gated channel interacting protein 2)
- Kcnj11 (potassium inwardly rectifying channel subfamily J member 11)
- Kcnj2 (potassium inwardly rectifying channel subfamily J member 2)
- Kcnj3 (potassium inwardly rectifying channel subfamily J member 3)
- Kcnj5 (potassium inwardly rectifying channel subfamily J member 5)
- Kcnj8 (potassium inwardly rectifying channel subfamily J member 8)
- Kcnk1 (potassium two pore domain channel subfamily K member 1)
- Mylk (myosin light chain kinase)
- Plcb1 (phospholipase C beta 1)
- Pln (phospholamban)
- Prkaca (protein kinase cAMP-activated catalytic subunit alpha)
- Prkar1a (protein kinase cAMP-dependent type I regulatory subunit alpha)
- Ryr2 (ryanodine receptor 2)
- Scn5a (sodium voltage-gated channel alpha subunit 5)
- Slc8a1 (solute carrier family 8 member A1)
- Snta1 (syntrophin alpha 1)
- Sntb1 (syntrophin beta 1)
- Sntb2 (syntrophin beta 2)
- Tnnc1 (troponin C1, slow skeletal and cardiac type)
- Tnnc2 (troponin C2, fast skeletal type)
- Tnni2 (troponin I2, fast skeletal type)
- Tnni3 (troponin I3, cardiac type)
- Tnnt1 (troponin T1, slow skeletal type)
- Tnnt3 (troponin T3, fast skeletal type)
- Tpm1 (tropomyosin 1)
- Tpm2 (tropomyosin 2)

Identifier: PW:0000801
Parent terms: is a adrenergic beta receptor drug pathway - beta-agonist and beta-blocker
